EMBL GEMs Clostridium caminithermale DSM 15212: Cysteine Metabolism
Organism: Clostridium caminithermale DSM 15212
13 reactions and 14 genes.
The model file names no subsystems; reactions are grouped by the subsystem or pathway that their identifiers have in BiGG, VMH, KEGG or MetaCyc, so a group may be only a fragment of its pathway.

- Cys-Gly + H2O => L-Cysteine + Glycine in the cytosol. Alanyl aminopeptidase (cys-gly) (EC 3.4.13.18), encoded by WP_073146435.1 or WP_073153287.1.
- O-Acetyl-L-serine + Reduced thioredoxin + Thiosulfate <=> Acetate + L-Cysteine + H+ + Sulfite + Oxidized thioredoxin in the cytosol. Cysteine synthase  Thiosulfate (EC 2.5.1.47, 2.5.1.49, 4.2.99.8), encoded by WP_073149645.1.
- L-Cysteine + H2O => Hydrogen sulfide + Ammonium + Pyruvate in the cytosol. Cysteine Desulfhydrase (EC 4.4.1.8), encoded by WP_073146655.1 or WP_073146757.1 or WP_073148221.1.
- O-Acetyl-L-serine + Hydrogen sulfide => Acetate + L-Cysteine + H+ in the cytosol. Cysteine synthase (EC 2.5.1.65), encoded by WP_073149645.1.
- L-Cysteine => L-Alanine + Sulfur in the cytosol. Cysteine desulfurase, encoded by WP_073146435.1.
- 2-Oxoglutarate + L-Cysteine <=> L-Glutamate + Mercaptopyruvate in the cytosol. Cysteine transaminase (EC 2.6.1.3), encoded by WP_084111977.1.
- O-Acetyl-L-serine + Hydrogen sulfide => Acetate + L-Cysteine in the cytosol. Cysteine synthase (EC 2.5.1.47, 2.5.1.65), encoded by WP_073149645.1.
- ATP + GTP + H2O + Sulfate => Adenosine 5'-phosphosulfate + GDP + Phosphate + Diphosphate in the cytosol. Sulfate adenyltransferase (EC 2.7.7.4), encoded by WP_073152046.1.
- Adenosine 5'-phosphosulfate + ATP => ADP + H+ + 3'-Phosphoadenylyl sulfate in the cytosol. Adenylyl-sulfate kinase (EC 2.7.1.25), encoded by WP_073146450.1.
- 3'-Phosphoadenylyl sulfate + Reduced thioredoxin => 2 H+ + Adenosine 3',5'-bisphosphate + Sulfite + Oxidized thioredoxin in the cytosol. Phosphoadenylyl-sulfate reductase (thioredoxin) (EC 1.8.4.8), encoded by WP_073150699.1.
- H2O + Adenosine 3',5'-bisphosphate => AMP + Phosphate in the cytosol. 3',5'-bisphosphate nucleotidase (EC 3.1.3.7), encoded by WP_073146298.1 or WP_073151042.1.
- Acetyl-CoA + L-Serine <=> O-Acetyl-L-serine + Coenzyme A in the cytosol. Serine O-acetyltransferase (EC 2.3.1.30), encoded by WP_073153535.1.
- O-Acetyl-L-serine + Thiosulfate => Acetate + S-Sulfo-L-cysteine in the cytosol. O-acetyl-L-serine sulfhydrylase (EC 2.5.1.47), encoded by WP_073148743.1 or WP_073149645.1.

Genes: WP_073146450.1, WP_073149645.1, WP_073146435.1, WP_073153287.1, WP_073146298.1, WP_073151042.1, WP_073146655.1, WP_073146757.1, WP_073148221.1, WP_084111977.1, WP_073150699.1, WP_073152046.1, WP_073153535.1, WP_073148743.1